Vesicle trafficking > ER export trafficking > protein cargo receptor activities > P24 GPI-anchor protein cargo receptor complex
Acer truncatum, MapMan bin assignment (PLAZA 5.0)

Identifier: 22.1.2.1
Parent bin: Vesicle trafficking > ER export trafficking > protein cargo receptor activities
Child terms with annotated genes: Vesicle trafficking > ER export trafficking > protein cargo receptor activities > P24 GPI-anchor protein cargo receptor complex > component p24-beta (6); Vesicle trafficking > ER export trafficking > protein cargo receptor activities > P24 GPI-anchor protein cargo receptor complex > component p24-delta (5)

Vesicle trafficking > ER export trafficking > protein cargo receptor activities > P24 GPI-anchor protein cargo receptor complex > component p24-beta (6):
- Atru.chr2.3704
- Atru.chr4.2336
- Atru.chr4.2350
- Atru.chr5.1522
- Atru.chr6.3410
- Atru.chr8.317

Vesicle trafficking > ER export trafficking > protein cargo receptor activities > P24 GPI-anchor protein cargo receptor complex > component p24-delta (5):
- Atru.chr11.1724
- Atru.chr8.317
- Atru.chr6.658
- Atru.chr13.1422
- Atru.chr6.652
